Organism: Limosilactobacillus rudii. Proteins placed by automatic annotation (unreviewed entries).

Sub-pathway: acetyl-CoA from acetate
Step 1 of 2: acetate kinase (EC 2.7.2.1). Genes: ackA (H5S09_05805, A0A7W3UKT7), ackA (H5S09_08200, A0A7W3ULU3)
  acetate + ATP = acetyl phosphate + ADP [RHEA:11352]

Pathway: acetyl-CoA biosynthesis (metabolic intermediate biosynthesis) in Limosilactobacillus rudii.
